DNA replication in Striga asiatica

Class: Genetic information processing. Proteins placed by automatic annotation (unreviewed entries).

Member: ribonucleoside-diphosphate reductase (EC 1.17.4.1). Genes: STAS_11361 (A0A5A7PS40), STAS_26209 (A0A5A7QUW0)
  a 2'-deoxyribonucleoside 5'-diphosphate + [thioredoxin]-disulfide + H2O = a ribonucleoside 5'-diphosphate + [thioredoxin]-dithiol [RHEA:23252]
